Thhalv10004645m.g targets
Eutrema salsugineum, PlantRegMap

Method: promoter motif matches that lie in conserved elements or pass the FunTFBS conservation filter

Targets with a functional binding site (FunTFBS) (8):
Thhalv10008770m.g, Thhalv10009148m.g, Thhalv10014181m.g, Thhalv10014914m.g, Thhalv10017351m.g, Thhalv10021499m.g, Thhalv10024663m.g, Thhalv10025884m.g

Targets with a motif in a conserved element (60):
Thhalv10001096m.g, Thhalv10001365m.g, Thhalv10001506m.g, Thhalv10001625m.g, Thhalv10001900m.g, Thhalv10002018m.g, Thhalv10003775m.g, Thhalv10004084m.g, Thhalv10004143m.g, Thhalv10004217m.g, Thhalv10004583m.g, Thhalv10004620m.g, Thhalv10004682m.g, Thhalv10005049m.g, Thhalv10005120m.g, Thhalv10005769m.g, Thhalv10007460m.g, Thhalv10008057m.g, Thhalv10008254m.g, Thhalv10008606m.g, Thhalv10008856m.g, Thhalv10011671m.g, Thhalv10011701m.g, Thhalv10011752m.g, Thhalv10012201m.g,
Thhalv10012528m.g, Thhalv10013104m.g, Thhalv10013570m.g, Thhalv10013914m.g, Thhalv10013947m.g, Thhalv10014464m.g, Thhalv10016048m.g, Thhalv10016738m.g, Thhalv10016991m.g, Thhalv10017248m.g, Thhalv10018417m.g, Thhalv10018493m.g, Thhalv10018596m.g, Thhalv10019272m.g, Thhalv10019529m.g, Thhalv10019954m.g, Thhalv10020071m.g, Thhalv10020538m.g, Thhalv10020810m.g, Thhalv10021903m.g, Thhalv10023313m.g, Thhalv10023694m.g, Thhalv10023756m.g, Thhalv10024807m.g, Thhalv10025270m.g,
Thhalv10025750m.g, Thhalv10026489m.g, Thhalv10026529m.g, Thhalv10027107m.g, Thhalv10027874m.g, Thhalv10028165m.g, Thhalv10028383m.g, Thhalv10028515m.g, Thhalv10028623m.g, Thhalv10028899m.g
